Pathway: Folate transport and metabolism - Acinetobacter schindleri
KEGG pathway asj04981
Organism: Acinetobacter schindleri (Prokaryotes > Bacteria > other Gammaproteobacteria > Acinetobacter)
The steps and any description are KEGG's general ones. This genome's genes are matched to them by orthology.
Only part of this genome's gene assignments is listed here.
Class: Organismal Systems > Digestive system

Genes:
- folA (AsACE_CH00416): dihydrofolate reductase [K00287; EC 1.5.1.3]
- metH (AsACE_CH00782): 5-methyltetrahydrofolate--homocysteine methyltransferase [K00548; EC 2.1.1.13]
- thyA (AsACE_CH00417): thymidylate synthase [K00560; EC 2.1.1.45]
- glyA (AsACE_CH01854): glycine hydroxymethyltransferase [K00600; EC 2.1.2.1]
